Organism: Chlamydomonas reinhardtii
Source: MapMan bin assignment (MapMan 3, JGI v5.5)

Genes assigned to this bin (2):
- CHLRE_08g370601v5 (uncharacterized protein)
- CHLRE_12g548000v5 (uncharacterized protein)

MapMan bin: protein > synthesis > ribosome biogenesis > pre-rRNA processing and modifications > snoRNPs
Identifier: 29.2.2.3.1
Parent bin: protein > synthesis > ribosome biogenesis > pre-rRNA processing and modifications
